Organism: Candidatus Methylacidithermus pantelleriae. Proteins placed by automatic annotation (unreviewed entries).

Member: acyl phosphate:glycerol-3-phosphate acyltransferase (EC 2.3.1.275). Genes: plsY (MPNT_10340, A0A8J2BME2)
  an acyl phosphate + sn-glycerol 3-phosphate = a 1-acyl-sn-glycero-3-phosphate + phosphate [RHEA:34075]
Member: phosphate acyltransferase (EC 2.3.1.274). Genes: plsX (MPNT_80042, A0A8J2FXE9)
  a fatty acyl-[ACP] + phosphate = an acyl phosphate + holo-[ACP] [RHEA:42292]

Pathway: phospholipid metabolism (lipid metabolism) in Candidatus Methylacidithermus pantelleriae.
